Organism: Kluyveromyces dobzhanskii CBS 2104. Proteins placed by automatic annotation (unreviewed entries).

Sub-pathway: D-ribose 5-phosphate from beta-D-ribopyranose
Step 2 of 2: ribokinase (EC 2.7.1.15). Genes: RBK1 (KLDO_g1121, A0A0A8L1B5)
  D-ribose + ATP = D-ribose 5-phosphate + ADP + H(+) [RHEA:13697]

Pathway: D-ribose degradation (carbohydrate metabolism) in Kluyveromyces dobzhanskii CBS 2104.
